Upstream protein: Smad6
Organism: Mus musculus (translated from human by orthology)
Modification: phosphorylation
Evidence: text mining, prediction, high-throughput screens or automatic expansion of pathway diagrams; not curated as such by hand; the effect may be indirect
Protein name: SMAD family member 6

Proteins and sites reported downstream:
1. Mtor: Ser2448 [REACH; PMID 24145169]